guanosine deoxyribonucleotides de novo biosynthesis I

Organism: Spirodela polyrhiza
Source: SpirodelaCyc enzyme list, placed on PMN pathways by enzyme name (computationally predicted pathway/genome database)

Reaction steps:
1. GDP + a reduced thioredoxin => dGDP + an oxidized thioredoxin + H2O (EC 1.17.4.1; GDPREDUCT-RXN)
   enzyme: ribonucleoside-diphosphate reductase, encoded by SPIPO18G0020400, SPIPO22G0005500
2. ATP + dGDP => ADP + dGTP (EC 2.7.4.6; DGDPKIN-RXN)
   no enzyme is linked to this step in the database

Genes (2): SPIPO18G0020400, SPIPO22G0005500

Identifier: PWY-7226
Pathway class: Guanosine Deoxyribonucleotide De Novo Biosynthesis
Part of: superpathway of purine nucleotides de novo biosynthesis I; superpathway of guanosine nucleotides de novo biosynthesis I
Linked pathways: GDP -> guanosine ribonucleotides de novo biosynthesis
Evidence in the reference record: experimental

Summary (from the reference record of this pathway):
Once the ribonucleoside GDP is formed (see guanosine ribonucleotides de novo biosynthesis), it can be reduced to the deoxy form dGDP by the enzyme ribonucleoside diphosphate reductase. This enzyme can only accept ribonucleoside diphosphates, and are inacative with the mono- or triphosphate forms. dGDP is phosphorylated to the DNA precursor dGTP by the broad-substrate range nucleoside diphosphate kinase. This pathway is universal, and is found in archaea, bacteria, plants, fungi and animals.
